FMN biosynthesis in Nonomuraea jiangxiensis

Class: Cofactor biosynthesis. Proteins placed by automatic annotation (unreviewed entries).

Sub-pathway: FMN from riboflavin (ATP route)
Step 1 of 1: riboflavin kinase (EC 2.7.1.26); FAD synthase (EC 2.7.7.2). Genes: SAMN05421869_13290 (A0A1G9NSQ8)
  riboflavin + ATP = FMN + ADP + H(+) [RHEA:14357]
  FMN + ATP + H(+) = FAD + diphosphate [RHEA:17237]
